Chromatin organisation > post-translational histone modification > histone acetylation > NuA4 histone acetyltransferase complex > Piccolo module > component EAF6
Chenopodium quinoa, MapMan bin assignment (MapMan store resource 546)

Identifier: 12.3.2.1.1.2
Parent bin: Chromatin organisation > post-translational histone modification > histone acetylation > NuA4 histone acetyltransferase complex > Piccolo module

Genes assigned to this bin (3):
- aur62002135-ra
- aur62011875-ra
- aur62015575-ra
